Organism: Brassica napus

Inferred computationally, by protein orthology, from the curated rice pathway; names of forms and residue numbers follow that pathway's proteins.

Steps (the source gives no order; links and order are inferred where one step's product is used by another):

Reaction 1: Activation of CDK-activating kinase
Homologues of CAK + Homologues of CycH-1 → CAK:CycH-1
Location: nucleoplasm
Where:
  Homologues of CAK = any of LOC106353904, GSBRNA2T00136804001, GSBRNA2T00103440001, GSBRNA2T00016221001, LOC106405783, LOC106362018, GSBRNA2T00028225001, LOC106387649
  Homologues of CycH-1 = any of GSBRNA2T00009464001, GSBRNA2T00120515001, LOC106436587, GSBRNA2T00133775001, GSBRNA2T00144206001
  CAK:CycH-1 = complex of Homologues of CAK, Homologues of CycH-1
Followed by: step 3

Reaction 2: Formation of partially active CDKA:CycD complex
Homologues of CDKA-1 + CycD → CDKA:CycD
Location: nucleoplasm
Where:
  Homologues of CDKA-1 = any of GSBRNA2T00138535001, GSBRNA2T00126016001, LOC106430818, GSBRNA2T00145886001, GSBRNA2T00064301001, GSBRNA2T00121668001
  CycD = any of Homologues of CycD2-1, Homologues of CycD3-2, Homologues of CycD4-1
  Homologues of CycD2-1 = any of GSBRNA2T00059631001, GSBRNA2T00027911001, LOC125574856, GSBRNA2T00049727001
  Homologues of CycD3-2 = any of GSBRNA2T00022591001, LOC106409485, LOC106444303, GSBRNA2T00121292001, LOC106382430, GSBRNA2T00126623001, LOC106402828, LOC106394545, LOC106438575, LOC106448018, LOC106436714, LOC106366793, LOC106441137, LOC106390877
  Homologues of CycD4-1 = any of GSBRNA2T00055795001, GSBRNA2T00032875001, GSBRNA2T00149744001, GSBRNA2T00079303001, GSBRNA2T00134805001, LOC106370674, GSBRNA2T00127442001, GSBRNA2T00078188001, GSBRNA2T00064773001, LOC106403058, GSBRNA2T00000737001, GSBRNA2T00014588001
  CDKA:CycD = complex of Homologues of CDKA-1, CycD
Followed by: step 3, step 4

Reaction 3: Formation of active Phospho-CDKA:CycD complex
CDKA:CycD + ATP → Phospho-CDKA:CycD + ADP
Location: nucleoplasm
Enzyme or catalyst: CAK:CycH-1, cyclin-dependent protein serine/threonine kinase activity (EC 2.7.11.22)
Where:
  Phospho-CDKA:CycD = complex of CycD, Homologues of Phospho-CDKA-1
  Homologues of Phospho-CDKA-1 = any of phospho-GSBRNA2T00138535001, phospho-GSBRNA2T00126016001, phospho-GSBRNA2T00052280001 (LOC106430818), phospho-GSBRNA2T00145886001, phospho-GSBRNA2T00064301001, phospho-GSBRNA2T00121668001
  phospho-GSBRNA2T00138535001: with phosphorylated residue
  phospho-GSBRNA2T00126016001: with phosphorylated residue
  phospho-GSBRNA2T00052280001 (LOC106430818): with phosphorylated residue
  phospho-GSBRNA2T00145886001: with phosphorylated residue
  phospho-GSBRNA2T00064301001: with phosphorylated residue
  phospho-GSBRNA2T00121668001: with phosphorylated residue

Reaction 4: Inactivation of CDKA:CycD complex by binding of CDK inhibitors
Homologues of KRP4 + CDKA:CycD → CDKA:CycD:KRP
Location: nucleoplasm
Where:
  Homologues of KRP4 = any of LOC106428132, LOC106352284, GSBRNA2T00144388001, LOC106360089, LOC106363979, GSBRNA2T00017753001
  CDKA:CycD:KRP = complex of Homologues of KRP4, CDKA:CycD

Members (55): GSBRNA2T00000737001, GSBRNA2T00009464001, GSBRNA2T00014588001, GSBRNA2T00016221001, GSBRNA2T00017753001, GSBRNA2T00022591001, GSBRNA2T00027911001, GSBRNA2T00028225001, GSBRNA2T00032875001, GSBRNA2T00049727001, GSBRNA2T00055795001, GSBRNA2T00059631001, GSBRNA2T00064301001, GSBRNA2T00064773001, GSBRNA2T00078188001, GSBRNA2T00079303001, GSBRNA2T00103440001, GSBRNA2T00120515001, GSBRNA2T00121292001, GSBRNA2T00121668001, GSBRNA2T00126016001, GSBRNA2T00126623001, GSBRNA2T00127442001, GSBRNA2T00133775001, GSBRNA2T00134805001, GSBRNA2T00136804001, GSBRNA2T00138535001, GSBRNA2T00144206001, GSBRNA2T00144388001, GSBRNA2T00145886001, GSBRNA2T00149744001, LOC106352284, LOC106353904, LOC106360089, LOC106362018, LOC106363979, LOC106366793, LOC106370674, LOC106382430, LOC106387649, LOC106390877, LOC106394545, LOC106402828, LOC106403058, LOC106405783, LOC106409485, LOC106428132, LOC106430818, LOC106436587, LOC106436714, LOC106438575, LOC106441137, LOC106444303, LOC106448018, LOC125574856

Name of the pathway: G1 phase
Plant Reactome R-BNA-9640760

Parent pathway: Mitosis